Phytohormone action > cytokinin > perception and signal transduction > signal transducer (AHP)
Petunia axillaris, MapMan bin assignment (PLAZA 5.0)

Identifier: 11.4.2.2
Parent bin: Phytohormone action > cytokinin > perception and signal transduction

Genes assigned to this bin (10):
Peaxi162Scf00006g03911, Peaxi162Scf00095g00213, Peaxi162Scf01039g00232, Peaxi162Scf00247g00048, Peaxi162Scf00434g00728, Peaxi162Scf00173g01210, Peaxi162Scf00332g00621, Peaxi162Scf00699g10015, Peaxi162Scf00204g00022, Peaxi162Scf00665g00325
